One subsystem of EMBL GEMs Porphyrobacter cryptus DSM 12079, a genome-scale metabolic model of Porphyrobacter cryptus DSM 12079: 13 reactions and 10 genes.
The model file names no subsystems; reactions are grouped by the subsystem or pathway that their identifiers have in BiGG, VMH, KEGG or MetaCyc, so a group may be only a fragment of its pathway.

1. Alkaline phosphatase  Dihydroneopterin, EC 3.1.3.1
   2-Amino-4-hydroxy-6-(erythro-1,2,3-trihydroxypropyl)dihydropteridine triphosphate + 3 H2O -> Dihydroneopterin + 2 H+ + 3 Phosphate  (cytosol)
   Genes: WP_027443464.1

2. Folate reductase, EC 1.5.1.3
   NADPH + Folate -> 7,8-Dihydrofolate + NADP+  (cytosol)
   Genes: WP_027443190.1

3. Glycolaldehyde dehydrogenase, EC 1.2.1.21
   Glycolaldehyde + H2O + NAD+ -> Glycolate + 2 H+ + NADH  (cytosol)
   Genes: WP_027442358.1

4. 2-amino-4-hydroxy-6-hydroxymethyldihydropteridine diphosphokinase
   ATP + 2 Amino 4 hydroxy 6 hydroxymethyl 7 8 dihydropteridine -> AMP + H+ + 2 Amino 4 hydroxy 6 hydroxymethyl 7 8 dihydropteridine diphosphate  (cytosol)
   Genes: WP_027442566.1

5. Dihydropteroate synthase, EC 2.5.1.15
   4-Aminobenzoate + 2 Amino 4 hydroxy 6 hydroxymethyl 7 8 dihydropteridine diphosphate -> Dihydropteroate + Diphosphate  (cytosol)
   Genes: WP_027442566.1 or WP_027442795.1

6. Methylenetetrahydrofolate dehydrogenase (NADP), EC 1.5.1.5
   5,10-Methylenetetrahydrofolate + NADP+ <-> 5,10-Methenyltetrahydrofolate + NADPH  (cytosol)
   Genes: WP_027443417.1

7. Methenyltetrahydrofolate cyclohydrolase, EC 3.5.4.9
   H2O + 5,10-Methenyltetrahydrofolate <-> 10-Formyltetrahydrofolate + H+  (cytosol)
   Genes: WP_027443417.1

8. Formyltetrahydrofolate deformylase, EC 3.5.1.10
   10-Formyltetrahydrofolate + H2O -> Formate + H+ + 5,6,7,8-Tetrahydrofolate  (cytosol)
   Genes: WP_027443748.1

9. Tetrahydrofolate aminomethyltransferase, EC 2.1.2.10
   H2O + 5,10-Methenyltetrahydrofolate -> 5-Formyltetrahydrofolate + H+  (cytosol)
   Genes: WP_027441934.1

10. Aminomethyltransferase, EC 2.1.2.10
   5-Formyltetrahydrofolate + H+ -> H2O + 5,10-Methenyltetrahydrofolate  (cytosol)
   Genes: WP_027441865.1

11. 5-Formyltetrahydrofolate, EC 2.1.2.5
   5-Formyltetrahydrofolate + L-Glutamate + H+ -> 5,6,7,8-Tetrahydrofolate + N-Formyl-L-glutamate  (cytosol)

12. 5,10-methylenetetrahydrofolate reductase (NADH), EC 1.5.1.20
   2 H+ + 5,10-Methylenetetrahydrofolate + NADH -> 5-Methyltetrahydrofolate + NAD+  (cytosol)
   Genes: WP_027442588.1

13. 5,10-methylenetetrahydrofolate reductase (NADH), EC 1.5.1.20
   H+ + 5,10-Methylenetetrahydrofolate + NADH -> 5-Methyltetrahydrofolate + NAD+  (cytosol)
   Genes: WP_027442588.1

Subsystem: Folate Metabolism